Glyoxylate and dicarboxylate metabolism - Nocardia brasiliensis
KEGG pathway nbr00630
Organism: Nocardia brasiliensis (Prokaryotes > Bacteria > Actinomycetota > Nocardia)
Projected from a reference pathway through KEGG orthologs, so not all of it need apply to this organism.
Class: Metabolism > Carbohydrate metabolism

Glyoxylate cycle (module M00012, complete in this genome):
Step 1: Acetyl-CoA + Oxaloacetate <=> Citrate. Citrate + CoA <=> Acetyl-CoA + H2O + Oxaloacetate (R00351, EC 2.3.3.1, 2.3.3.5). Catalysed by citrate synthase: O3I_003695, gltA (O3I_003710), O3I_020485, O3I_020490, O3I_033370.
Step 2: Citrate <=> cis-Aconitate. Citrate <=> cis-Aconitate + H2O (R01325, EC 4.2.1.3). Catalysed by aconitate hydratase: O3I_027580.
Step 3: cis-Aconitate <=> Isocitrate. Isocitrate <=> cis-Aconitate + H2O (R01900, EC 4.2.1.3). Catalysed by aconitate hydratase: O3I_027580.
Step 4: Isocitrate => Glyoxylate. Isocitrate <=> Succinate + Glyoxylate (R00479, EC 4.1.3.1). Catalysed by isocitrate/methylisocitrate lyase: O3I_039170.
Step 5: Acetyl-CoA + Glyoxylate <=> (S)-Malate. (S)-Malate + CoA <=> Acetyl-CoA + H2O + Glyoxylate (R00472, EC 2.3.3.9). Catalysed by malate synthase: O3I_017990.
Step 6: (S)-Malate <=> Oxaloacetate. (S)-Malate + NAD+ <=> Oxaloacetate + NADH + H+ (R00342, EC 1.1.1.37). Catalysed by malate dehydrogenase: O3I_028540.

Propanoyl-CoA metabolism, propanoyl-CoA => succinyl-CoA (module M00741, complete in this genome):
Step 1: Propanoyl-CoA => (S)-Methylmalonyl-CoA. ATP + Propanoyl-CoA + HCO3- <=> ADP + Orthophosphate + (S)-Methylmalonyl-CoA (R01859, EC 6.4.1.3). Catalysed by acetyl-CoA/propionyl-CoA/long-chain acyl-CoA carboxylase, biotin carboxylase, biotin carboxyl carrier protein: O3I_005780; acetyl-CoA/propionyl-CoA carboxylase carboxyl transferase subunit: O3I_010910; propionyl-CoA/long-chain acyl-CoA carboxylase carboxyl transferase subunit: O3I_005805; acyl-CoA carboxylase epsilon subunit: O3I_005800.
Step 2: (S)-Methylmalonyl-CoA => (R)-Methylmalonyl-CoA. (R)-Methylmalonyl-CoA <=> (S)-Methylmalonyl-CoA (R02765, EC 5.1.99.1). Catalysed by methylmalonyl-CoA/ethylmalonyl-CoA epimerase: O3I_006340.
Step 3: (R)-Methylmalonyl-CoA <=> Succinyl-CoA (R00833, EC 5.4.99.2). Catalysed by methylmalonyl-CoA mutase: O3I_019700, O3I_019705.

Photorespiration (module M00532, partly present):
Step 1: D-Ribulose 1,5-bisphosphate => 2-Phosphoglycolate + 3-Phospho-D-glycerate. Reaction R03140. No gene is listed for this step.
Step 2: 2-Phosphoglycolate => Glycolate. 2-Phosphoglycolate + H2O <=> Glycolate + Orthophosphate (R01334, EC 3.1.3.18). Catalysed by phosphoglycolate phosphatase: O3I_025995, O3I_030795.
Step 3: Glycolate + Oxygen <=> Glyoxylate + Hydrogen peroxide (R00475, EC 1.1.3.15). Catalysed by glycolate dehydrogenase FAD-linked subunit: O3I_005895, O3I_023640.
Step 4: Hydrogen peroxide => Oxygen. 2 Hydrogen peroxide <=> Oxygen + 2 H2O (R00009, EC 1.11.1.6). Catalysed by catalase: O3I_001640, O3I_021945, O3I_032795.
Step 5: From the product of step 3: Glyoxylate + L-Glutamate => 2-Oxoglutarate + Glycine. Glycine + 2-Oxoglutarate <=> Glyoxylate + L-Glutamate (R00372, EC 2.6.1.44, 2.6.1.-). Catalysed by alanine-glyoxylate transaminase / serine-glyoxylate transaminase / serine-pyruvate transaminase: O3I_010440; 2-aminoadipate transaminase: O3I_005505, O3I_037435.
  Alternative to step 5: Glyoxylate => Glycine. L-Alanine + Glyoxylate <=> Pyruvate + Glycine (R00369, EC 2.6.1.44, 2.6.1.-). Catalysed by alanine-glyoxylate transaminase / serine-glyoxylate transaminase / serine-pyruvate transaminase: O3I_010440; 2-aminoadipate transaminase: O3I_005505, O3I_037435.
Step 6: Glycine => L-Serine. 5,10-Methylenetetrahydrofolate + Glycine + H2O <=> Tetrahydrofolate + L-Serine (R00945, EC 2.1.2.1). Catalysed by glycine hydroxymethyltransferase: O3I_018435, glyA (O3I_036320).
Step 7: L-Serine + Glyoxylate <=> Hydroxypyruvate + Glycine (R00588, EC 2.6.1.45). Catalysed by alanine-glyoxylate transaminase / serine-glyoxylate transaminase / serine-pyruvate transaminase: O3I_010440.
Step 8: Hydroxypyruvate => D-Glycerate. Reaction R01388 or R01392. No gene is listed for this step.
Step 9: D-Glycerate => 3-Phospho-D-glycerate. Reaction R01514. No gene is listed for this step.
Step 10: From the product of step 7: Glycine => Ammonia. Glycine + Tetrahydrofolate + NAD+ <=> 5,10-Methylenetetrahydrofolate + Ammonia + CO2 + NADH + H+ (R01221, EC 1.4.1.27). Catalysed by glycine cleavage system P protein (glycine dehydrogenase): O3I_017920; dihydrolipoyl dehydrogenase: O3I_019205, O3I_039495; glycine cleavage system T protein (aminomethyltransferase): gcvT (O3I_011335); glycine cleavage system H protein: O3I_017895.

Further reactions:
  Acetyl-CoA => Acetoacetyl-CoA. 2 Acetyl-CoA <=> CoA + Acetoacetyl-CoA (R00238, EC 2.3.1.9). Catalysed by acetyl-CoA C-acetyltransferase: O3I_001380, O3I_002885, O3I_003935, O3I_006345, O3I_014020, O3I_014030, O3I_014315, O3I_036515, O3I_040580, O3I_040660, O3I_041725.
  (2S)-Ethylmalonyl-CoA <=> (2R)-Ethylmalonyl-CoA (R09979, EC 5.1.99.1). Catalysed by methylmalonyl-CoA/ethylmalonyl-CoA epimerase: O3I_006340.
  L-Glutamate => L-threo-3-Methylaspartate. L-threo-3-Methylaspartate <=> L-Glutamate (R00262, EC 5.4.99.1). Catalysed by methylaspartate mutase sigma subunit: O3I_015470; methylaspartate mutase epsilon subunit: O3I_015485.
  Glyoxylate => 2-Hydroxy-3-oxopropanoate. 2 Glyoxylate <=> 2-Hydroxy-3-oxopropanoate + CO2 (R00013, EC 4.1.1.47). Catalysed by tartronate-semialdehyde synthase: O3I_010455, O3I_016230.
  Oxalate => Formate. Oxalate <=> Formate + CO2 (R00522, EC 4.1.1.2). Catalysed by oxalate decarboxylase: O3I_022045.
  2-Oxoglutarate + Glyoxylate => 2-Hydroxy-3-oxoadipate. 2-Hydroxy-3-oxoadipate + CO2 <=> 2-Oxoglutarate + Glyoxylate (R00474, EC 2.2.1.5). Catalysed by multifunctional 2-oxoglutarate metabolism enzyme: kgd (O3I_035540).
  Glycolate => Glyoxylate. Glycolate + Acceptor <=> Glyoxylate + Reduced acceptor (R00476, EC 1.1.99.14). Catalysed by glycolate dehydrogenase FAD-linked subunit: O3I_005895, O3I_023640.
  L-Glutamate => L-Glutamine. ATP + L-Glutamate + Ammonia <=> ADP + Orthophosphate + L-Glutamine (R00253, EC 6.3.1.2). Catalysed by glutamine synthetase: O3I_009235, O3I_011140, O3I_011220, O3I_019320, O3I_032590.
  Hydroxypyruvate <=> 2-Hydroxy-3-oxopropanoate (R01394, EC 5.3.1.22). Catalysed by hydroxypyruvate isomerase: O3I_010465, O3I_016220.
  D-Glycerate <=> 2-Hydroxy-3-oxopropanoate. D-Glycerate + NAD+ <=> 2-Hydroxy-3-oxopropanoate + NADH + H+ (R01745, EC 1.1.1.60). Catalysed by 2-hydroxy-3-oxopropionate reductase: O3I_010460, O3I_016225.
  D-Glycerate <=> 2-Hydroxy-3-oxopropanoate. D-Glycerate + NADP+ <=> 2-Hydroxy-3-oxopropanoate + NADPH + H+ (R01747, EC 1.1.1.60). Catalysed by 2-hydroxy-3-oxopropionate reductase: O3I_010460, O3I_016225.
  D-Glycerate => 2-Phospho-D-glycerate. D-Glycerate + ATP <=> 2-Phospho-D-glycerate + ADP (R08572, EC 2.7.1.165). Catalysed by glycerate 2-kinase: O3I_010450, O3I_016235, O3I_016280, O3I_040910.
  Acetate => Acetyl-CoA. ATP + Acetate + CoA <=> AMP + Diphosphate + Acetyl-CoA (R00235, EC 6.2.1.1). Catalysed by acetyl-CoA synthetase: O3I_001830, O3I_011910, O3I_031205.
  4-Hydroxy-2-oxoglutarate <=> Pyruvate + Glyoxylate (R00470, EC 4.1.3.42). Catalysed by 2-dehydro-3-deoxyphosphogluconate aldolase / (4S)-4-hydroxy-2-oxoglutarate aldolase: O3I_013245, O3I_014760.
  N-Formylderivatives => Formate. Formamide + H2O <=> Formate + Ammonia (R00524, EC 3.5.1.49). Catalysed by formamidase: O3I_035350.
  N-Formylderivatives => Formate. 10-Formyltetrahydrofolate + H2O <=> Formate + Tetrahydrofolate (R00944, EC 3.5.1.10). Catalysed by formyltetrahydrofolate deformylase: purU (O3I_039030).
  meso-Tartaric acid <=> 2-Hydroxy-3-oxosuccinate. meso-Tartaric acid + NAD+ <=> 2-Hydroxy-3-oxosuccinate + NADH + H+ (R02545, EC 1.1.1.93). Catalysed by tartrate dehydrogenase/decarboxylase / D-malate dehydrogenase: O3I_016290, O3I_030435.
  (R,R)-Tartaric acid <=> 2-Hydroxy-3-oxosuccinate. (R,R)-Tartaric acid + NAD+ <=> 2-Hydroxy-3-oxosuccinate + NADH + H+ (R06180, EC 1.1.1.93). Catalysed by tartrate dehydrogenase/decarboxylase / D-malate dehydrogenase: O3I_016290, O3I_030435.

Compounds on the reference map, across all species:
Oxygen; CO2; Ammonia; Pyruvate; Acetyl-CoA; L-Glutamate; 2-Oxoglutarate; Hydrogen peroxide; Acetate; Oxaloacetate; Glycine; Succinate; Glyoxylate; Formate; L-Glutamine; L-Serine; Succinyl-CoA; Propanoyl-CoA; Glycerone phosphate; Butanoyl-CoA; (S)-Malate; Citrate; Glycolate; Hydroxypyruvate; 3-Phospho-D-glycerate; Oxalate; D-Glycerate; Glycolaldehyde; Isocitrate; Oxalyl-CoA; Acetoacetyl-CoA; cis-Aconitate; meso-Tartaric acid; 2-Phospho-D-glycerate; (S)-Methylmalonyl-CoA; Formyl-CoA; Crotonoyl-CoA; Pentanoyl-CoA; (R,R)-Tartaric acid; Dihydroxyfumarate; 2-Phosphoglycolate; 4-Hydroxy-2-oxoglutarate; 2-Hydroxy-3-oxopropanoate; D-Ribulose 1,5-bisphosphate; (R)-Methylmalonyl-CoA; Ethylene glycol; Mesaconate; 3-Ethylmalate; 3-Oxalomalate; 3-Propylmalate; Formyl phosphate; 2-Hydroxy-3-oxoadipate; 2-Hydroxy-3-oxosuccinate; trans-2,3-Epoxysuccinate; (R)-3-Hydroxybutanoyl-CoA; L-threo-3-Methylaspartate; L-Malyl-CoA; L-erythro-3-Methylmalyl-CoA; 2-Methylfumaryl-CoA; N-Formylderivatives; (2S)-Ethylmalonyl-CoA; (2S)-Methylsuccinyl-CoA; (2R)-Ethylmalonyl-CoA; D-Ribulose 1-phosphate

Modules complete in this genome:
  Glyoxylate cycle (M00012)
  Propanoyl-CoA metabolism, propanoyl-CoA => succinyl-CoA (M00741)
  Glycine cleavage system (M00621)

Related pathways:
  Glycolysis / Gluconeogenesis; Citrate cycle (TCA cycle); Pentose phosphate pathway; Ascorbate and aldarate metabolism; Fatty acid degradation; Purine metabolism; Alanine, aspartate and glutamate metabolism; Glycine, serine and threonine metabolism; Pyruvate metabolism; Carbon fixation by Calvin cycle; Vitamin B6 metabolism; Nitrogen metabolism
